Pathway: Lysine degradation - Trachemys scripta elegans (red-eared slider)
KEGG pathway tst00310
Organism: Trachemys scripta elegans (red-eared slider) (Eukaryotes > Animals > Reptiles > Testudines)
Genes are placed on KEGG's reference pathway by orthology. The organism may not use every step.
Class: Metabolism > Amino acid metabolism

## Lysine degradation, lysine => saccharopine => acetoacetyl-CoA (module M00032, complete in this genome)
1) L-Lysine => N6-(L-1,3-Dicarboxypropyl)-L-lysine. N6-(L-1,3-Dicarboxypropyl)-L-lysine + NADP+ + H2O <=> L-Lysine + 2-Oxoglutarate + NADPH + H+ (R00716, EC 1.5.1.8). Catalysed by alpha-aminoadipic semialdehyde synthase: AASS (117876370).
2) N6-(L-1,3-Dicarboxypropyl)-L-lysine <=> L-2-Aminoadipate 6-semialdehyde. N6-(L-1,3-Dicarboxypropyl)-L-lysine + NAD+ + H2O <=> L-Glutamate + L-2-Aminoadipate 6-semialdehyde + NADH + H+ (R02313, EC 1.5.1.9). Catalysed by alpha-aminoadipic semialdehyde synthase: AASS.
3) L-2-Aminoadipate 6-semialdehyde => L-2-Aminoadipate. L-2-Aminoadipate 6-semialdehyde + NAD+ + H2O <=> L-2-Aminoadipate + NADH + H+ (R03102, EC 1.2.1.31). Catalysed by aldehyde dehydrogenase family 7 member A1: ALDH7A1 (117878720). Alternatively: L-2-Aminoadipate 6-semialdehyde + NADP+ + H2O <=> L-2-Aminoadipate + NADPH + H+ (R03103, EC 1.2.1.31). Catalysed by aldehyde dehydrogenase family 7 member A1: ALDH7A1.
4) L-2-Aminoadipate <=> 2-Oxoadipate. L-2-Aminoadipate + 2-Oxoglutarate <=> 2-Oxoadipate + L-Glutamate (R01939, EC 2.6.1.39). Catalysed by kynurenine/2-aminoadipate aminotransferase: 117877794, 117878062.
5) 2-Oxoadipate + Enzyme N6-(lipoyl)lysine => [Dihydrolipoyllysine-residue succinyltransferase] S-glutaryldihydrolipoyllysine. 2-Oxoadipate + Enzyme N6-(lipoyl)lysine <=> [Dihydrolipoyllysine-residue succinyltransferase] S-glutaryldihydrolipoyllysine + CO2 (R01940, EC 1.2.4.-). Catalysed by 2-oxoadipate dehydrogenase E1 component: DHTKD1 (117874589). Alternatively: 2-Oxoadipate + Thiamin diphosphate <=> 4-Carboxy-1-hydroxybutyryl-ThPP + CO2 (R13166, EC 1.2.4.-). Catalysed by 2-oxoadipate dehydrogenase E1 component: DHTKD1. Then: 4-Carboxy-1-hydroxybutyryl-ThPP + Enzyme N6-(lipoyl)lysine <=> [Dihydrolipoyllysine-residue succinyltransferase] S-glutaryldihydrolipoyllysine + Thiamin diphosphate (R13167, EC 1.2.4.-). Catalysed by 2-oxoadipate dehydrogenase E1 component: DHTKD1.
6) [Dihydrolipoyllysine-residue succinyltransferase] S-glutaryldihydrolipoyllysine => Glutaryl-CoA. Glutaryl-CoA + Enzyme N6-(dihydrolipoyl)lysine <=> CoA + [Dihydrolipoyllysine-residue succinyltransferase] S-glutaryldihydrolipoyllysine (R02571, EC 2.3.1.61). Catalysed by 2-oxoglutarate dehydrogenase E2 component (dihydrolipoamide succinyltransferase): DLST (117876387).
* Alternative to steps 5-6: 2-Oxoadipate => Glutaryl-CoA. 2-Oxoadipate + CoA + NAD+ <=> Glutaryl-CoA + CO2 + NADH + H+ (R01933, EC 1.2.1.-). Catalysed by dihydrolipoyl dehydrogenase: DLD (117875469); 2-oxoglutarate dehydrogenase E2 component (dihydrolipoamide succinyltransferase): DLST; 2-oxoadipate dehydrogenase E1 component: DHTKD1.
7) New starting compound: Enzyme N6-(dihydrolipoyl)lysine => Enzyme N6-(lipoyl)lysine. Enzyme N6-(dihydrolipoyl)lysine + NAD+ <=> Enzyme N6-(lipoyl)lysine + NADH + H+ (R07618, EC 1.8.1.4). Catalysed by dihydrolipoyl dehydrogenase: DLD.
8) From the product of step 6: Glutaryl-CoA => Crotonoyl-CoA. Glutaryl-CoA + Electron-transferring flavoprotein <=> Crotonoyl-CoA + Reduced electron-transferring flavoprotein + CO2 (R02488, EC 1.3.8.6). Catalysed by glutaryl-CoA dehydrogenase: GCDH (117888888).
9) Crotonoyl-CoA => (S)-3-Hydroxybutanoyl-CoA. (S)-3-Hydroxybutanoyl-CoA <=> Crotonoyl-CoA + H2O (R03026, EC 4.2.1.17). Catalysed by enoyl-CoA hydratase: ECHS1 (117880473); enoyl-CoA hydratase / 3-hydroxyacyl-CoA dehydrogenase / 3,2-trans-enoyl-CoA isomerase: EHHADH (117882621); enoyl-CoA hydratase / long-chain 3-hydroxyacyl-CoA dehydrogenase: HADHA (117875458).
10) (S)-3-Hydroxybutanoyl-CoA <=> Acetoacetyl-CoA. (S)-3-Hydroxybutanoyl-CoA + NAD+ <=> Acetoacetyl-CoA + NADH + H+ (R01975, EC 1.1.1.35). Catalysed by 3-hydroxyacyl-CoA dehydrogenase: HADH (117878224); enoyl-CoA hydratase / 3-hydroxyacyl-CoA dehydrogenase / 3,2-trans-enoyl-CoA isomerase: EHHADH.

## Further reactions
* Acetoacetyl-CoA => Acetyl-CoA. 2 Acetyl-CoA <=> CoA + Acetoacetyl-CoA (R00238, EC 2.3.1.9). Catalysed by acetyl-CoA C-acetyltransferase: ACAT2 (117874793), ACAT1 (117871151).
* L-Pipecolate => (S)-2,3,4,5-Tetrahydropyridine-2-carboxylate. L-Pipecolate + Oxygen <=> (S)-2,3,4,5-Tetrahydropyridine-2-carboxylate + Hydrogen peroxide (R02204, EC 1.5.3.7). Catalysed by sarcosine oxidase / L-pipecolate oxidase: PIPOX (117867606).
* Protein lysine => Procollagen 5-hydroxy-L-lysine. Protein lysine + 2-Oxoglutarate + Oxygen <=> Procollagen 5-hydroxy-L-lysine + Succinate + CO2 (R03376, EC 1.14.11.4). Catalysed by procollagen-lysine,2-oxoglutarate 5-dioxygenase 1: PLOD1 (117867892); procollagen-lysine,2-oxoglutarate 5-dioxygenase 2: PLOD2 (117882728).
* Procollagen 5-hydroxy-L-lysine => 5-(D-Galactosyloxy)-L-lysine-procollagen. UDP-alpha-D-galactose + Procollagen 5-hydroxy-L-lysine <=> UDP + 5-(D-Galactosyloxy)-L-lysine-procollagen (R03380, EC 2.4.1.50). Catalysed by collagen beta-1,O-galactosyltransferase: COLGALT2 (117882040), COLGALT1 (117888862).
* L-Hydroxylysine => 5-Phosphooxy-L-lysine. GTP + L-Hydroxylysine <=> GDP + 5-Phosphooxy-L-lysine (R03378, EC 2.7.1.81). Catalysed by hydroxylysine kinase: HYKK (117884346).
* 5-Phosphooxy-L-lysine => L-2-Aminoadipate 6-semialdehyde. 5-Phosphooxy-L-lysine + H2O <=> L-2-Aminoadipate 6-semialdehyde + Ammonia + Orthophosphate (R10270, EC 4.2.3.134). Catalysed by 5-phosphonooxy-L-lysine phospho-lyase: PHYKPL (117881616).
* Protein lysine => Protein N6-methyl-L-lysine. Protein lysine + S-Adenosyl-L-methionine <=> Protein N6-methyl-L-lysine + S-Adenosyl-L-homocysteine (R03875, EC 2.1.1.354, 2.1.1.355, 2.1.1.356, 2.1.1.357, 2.1.1.359, 2.1.1.360, 2.1.1.361, 2.1.1.364, 2.1.1.367, 2.1.1.370, 2.1.1.371, 2.1.1.60). Catalysed by [histone H3]-lysine9 N-methyltransferase (ecotropic virus integration site 1 protein): MECOM (117883099); [histone H3]-lysine4 N-trimethyltransferase ASH1L: ASH1L (117888659); [histone H3]-lysine4 N-trimethyltransferase MLL1: KMT2A (117868628); [histone H3]-lysine4 N-trimethyltransferase MLL2: KMT2D (117888986); [histone H3]-lysine4 N-trimethyltransferase MLL3: KMT2C (117872024); [histone H3]-lysine4 N-trimethyltransferase MLL5: KMT2E (117875197); [histone H3]-lysine9 N-trimethyltransferase SUV39H: SUV39H2 (117874798); [histone H3]-lysine9 N-trimethyltransferase EHMT: EHMT1 (117889342); [histone H3]-lysine4 N-trimethyltransferase SETD1: SETD1B (117888012), 117870265; [histone H3]-lysine36 N-trimethyltransferase: SETD2 (117871919); [histone H3]-lysine36 N-dimethyltransferase NSD2: NSD2 (117877610); [histone H3]-lysine4 N-dimethyltransferase / [histone H3]-lysine27 N-dimethyltransferase: NSD3 (117873023); [histone H3]-lysine4/36 N-trimethyltransferase SMYD: SMYD2 (117874444), SMYD3 (117874652), SMYD1 (117878018); [histone H3]-lysine79 N-trimethyltransferase: DOT1L (117869110); [histone H4]-lysine20 N-methyltransferase SETD8: KMT5A (117888053); [histone H3]-lysine27 N-trimethyltransferase EZH2: EZH2 (117872630); [histone H3]-lysine4 N-methyltransferase: SETD7 (117878085); [histone H3]-lysine9 N-trimethyltransferase PRDM2: PRDM2 (117867970); [histone H3]-lysine36 N-dimethyltransferase SETMAR: 117880688; [histone H3]-lysine4 N-trimethyltransferase MLL4: KMT2B (117869515); [histone H3]-lysine36 N-dimethyltransferase NSD1: NSD1 (117881216); [histone H3]-lysine27 N-trimethyltransferase EZH1: EZH1 (117869136); [histone H3]-lysine9 N-trimethyltransferase SETDB2: 117881025; calmodulin-lysine N-methyltransferase: CAMKMT (117874376); [histone H4]-lysine20 N-methyltransferase PRDM6: PRDM6 (117879252); [histone H3]-lysine9 N-methyltransferase: PRDM16 (117867853).
* Protein N6-methyl-L-lysine => Protein N6,N6-dimethyl-L-lysine. S-Adenosyl-L-methionine + Protein N6-methyl-L-lysine <=> S-Adenosyl-L-homocysteine + Protein N6,N6-dimethyl-L-lysine (R04866, EC 2.1.1.354, 2.1.1.355, 2.1.1.356, 2.1.1.357, 2.1.1.359, 2.1.1.360, 2.1.1.362, 2.1.1.370, 2.1.1.371, 2.1.1.60). Catalysed by [histone H3]-lysine4 N-trimethyltransferase ASH1L: ASH1L; [histone H3]-lysine4 N-trimethyltransferase MLL1: KMT2A; [histone H3]-lysine4 N-trimethyltransferase MLL2: KMT2D; [histone H3]-lysine4 N-trimethyltransferase MLL3: KMT2C; [histone H3]-lysine4 N-trimethyltransferase MLL5: KMT2E; [histone H3]-lysine9 N-trimethyltransferase SUV39H: SUV39H2; [histone H3]-lysine9 N-trimethyltransferase EHMT: EHMT1; [histone H3]-lysine4 N-trimethyltransferase SETD1: SETD1B, 117870265; [histone H3]-lysine36 N-trimethyltransferase: SETD2; [histone H3]-lysine36 N-dimethyltransferase NSD2: NSD2; [histone H3]-lysine4 N-dimethyltransferase / [histone H3]-lysine27 N-dimethyltransferase: NSD3; [histone H3]-lysine4/36 N-trimethyltransferase SMYD: SMYD2, SMYD3, SMYD1; [histone H3]-lysine79 N-trimethyltransferase: DOT1L; [histone H4]-N-methyl-L-lysine20 N-methyltransferase: 117888425, KMT5B (117877341); [histone H3]-lysine27 N-trimethyltransferase EZH2: EZH2; [histone H3]-lysine9 N-trimethyltransferase PRDM2: PRDM2; [histone H3]-lysine36 N-dimethyltransferase SETMAR: 117880688; [histone H3]-lysine4 N-trimethyltransferase MLL4: KMT2B; [histone H3]-lysine36 N-dimethyltransferase NSD1: NSD1; [histone H3]-lysine27 N-trimethyltransferase EZH1: EZH1; [histone H3]-lysine9 N-trimethyltransferase SETDB2: 117881025; calmodulin-lysine N-methyltransferase: CAMKMT.
* Protein N6,N6-dimethyl-L-lysine => Protein N6,N6,N6-trimethyl-L-lysine. S-Adenosyl-L-methionine + Protein N6,N6-dimethyl-L-lysine <=> S-Adenosyl-L-homocysteine + Protein N6,N6,N6-trimethyl-L-lysine (R04867, EC 2.1.1.354, 2.1.1.355, 2.1.1.356, 2.1.1.359, 2.1.1.360, 2.1.1.366, 2.1.1.60). Catalysed by [histone H3]-lysine4 N-trimethyltransferase ASH1L: ASH1L; [histone H3]-lysine4 N-trimethyltransferase MLL1: KMT2A; [histone H3]-lysine4 N-trimethyltransferase MLL2: KMT2D; [histone H3]-lysine4 N-trimethyltransferase MLL3: KMT2C; [histone H3]-lysine4 N-trimethyltransferase MLL5: KMT2E; [histone H3]-lysine9 N-trimethyltransferase SUV39H: SUV39H2; [histone H3]-lysine9 N-trimethyltransferase EHMT: EHMT1; [histone H3]-N6,N6-dimethyl-lysine9 N-methyltransferase: SETDB1 (117869706); [histone H3]-lysine4 N-trimethyltransferase SETD1: SETD1B, 117870265; [histone H3]-lysine36 N-trimethyltransferase: SETD2; [histone H3]-lysine36 N-dimethyltransferase NSD2: NSD2; [histone H3]-lysine4 N-dimethyltransferase / [histone H3]-lysine27 N-dimethyltransferase: NSD3; [histone H3]-lysine4/36 N-trimethyltransferase SMYD: SMYD2, SMYD3, SMYD1; [histone H3]-lysine79 N-trimethyltransferase: DOT1L; [histone H3]-lysine27 N-trimethyltransferase EZH2: EZH2; [histone H3]-lysine9 N-trimethyltransferase PRDM2: PRDM2; [histone H3]-lysine4 N-trimethyltransferase MLL4: KMT2B; [histone H3]-lysine36 N-dimethyltransferase NSD1: NSD1; [histone H3]-lysine27 N-trimethyltransferase EZH1: EZH1; [histone H3]-lysine9 N-trimethyltransferase SETDB2: 117881025; calmodulin-lysine N-methyltransferase: CAMKMT.
* N6,N6,N6-Trimethyl-L-lysine => (3S)-3-Hydroxy-N6,N6,N6-trimethyl-L-lysine. N6,N6,N6-Trimethyl-L-lysine + 2-Oxoglutarate + Oxygen <=> (3S)-3-Hydroxy-N6,N6,N6-trimethyl-L-lysine + Succinate + CO2 (R03451, EC 1.14.11.8). Catalysed by trimethyllysine dioxygenase: TMLHE (117883036).
* 4-Trimethylammoniobutanal => 4-Trimethylammoniobutanoate. 4-Trimethylammoniobutanal + NAD+ + H2O <=> 4-Trimethylammoniobutanoate + NADH + H+ (R03283, EC 1.2.1.3, 1.2.1.47). Catalysed by aldehyde dehydrogenase (NAD+): ALDH3A2 (117867331), ALDH2 (117887953), ALDH16A1 (117888424); aldehyde dehydrogenase family 9 member A1: ALDH9A1 (117881335); aldehyde dehydrogenase family 7 member A1: ALDH7A1.
* 4-Trimethylammoniobutanoate => Carnitine. 4-Trimethylammoniobutanoate + 2-Oxoglutarate + Oxygen <=> Carnitine + Succinate + CO2 (R02397, EC 1.14.11.1). Catalysed by gamma-butyrobetaine dioxygenase: BBOX1 (117877077).

## Compounds on the reference map, across all species
Acetyl-CoA; 2-Oxoglutarate; Glycine; Succinate; L-Lysine; Thiamin diphosphate; Butanoyl-CoA; Acetoacetate; 2-Oxoadipate; Acetoacetyl-CoA; L-Pipecolate; 5-Aminopentanoate; N6-(L-1,3-Dicarboxypropyl)-L-lysine; (S)-2,3,4,5-Tetrahydropyridine-2-carboxylate; Carnitine; Glutarate; Glutaryl-CoA; D-Lysine; Crotonoyl-CoA; L-2-Aminoadipate; 5-Aminopentanamide; (R)-2-Hydroxyglutarate; (3S)-3,6-Diaminohexanoate; (S)-3-Hydroxybutanoyl-CoA; 4-Trimethylammoniobutanal; 4-Trimethylammoniobutanoate; (3S,5S)-3,5-Diaminohexanoate; Procollagen 5-hydroxy-L-lysine; (3S)-3-Hydroxy-N6,N6,N6-trimethyl-L-lysine; Cadaverine; Protein lysine; N6-Acetyl-L-lysine; 5-Acetamidopentanoate; (S)-2-Hydroxyglutarate; 6-Amino-2-oxohexanoate; 5-Oxopentanoate; 5-Phosphooxy-L-lysine; (S)-5-Amino-3-oxohexanoic acid; N6,N6,N6-Trimethyl-L-lysine; D-Lysopine; L-2-Aminoadipate 6-semialdehyde; Delta1-Piperideine-2-carboxylate; 5-(D-Galactosyloxy)-L-lysine-procollagen; (2R,5S)-2,5-Diaminohexanoate; L-3-Aminobutyryl-CoA; Protein N6-methyl-L-lysine; Protein N6,N6-dimethyl-L-lysine; Protein N6,N6,N6-trimethyl-L-lysine; 6-Acetamido-2-oxohexanoate; 2-Amino-5-oxohexanoate; [Dihydrolipoyllysine-residue succinyltransferase] S-glutaryldihydrolipoyllysine; 5-Aminopentanal; Enzyme N6-(lipoyl)lysine; Enzyme N6-(dihydrolipoyl)lysine; L-Hydroxylysine; 4-Carboxy-1-hydroxybutyryl-ThPP

## Modules complete in this genome
* Lysine degradation, lysine => saccharopine => acetoacetyl-CoA (M00032)

## Related pathways
* Citrate cycle (TCA cycle); Biotin metabolism
